Protein sumoylation in Reticulomyxa filosa

Class: Protein modification. Proteins placed by automatic annotation (unreviewed entries).

Other members. Genes: RFI_20255 (X6MUF2), RFI_14426 (X6NBR7)
